Biotin biosynthesis in Alkalihalophilus marmarensis DSM 21297

Class: Cofactor biosynthesis. Proteins placed by automatic annotation (unreviewed entries).

Sub-pathway: 7,8-diaminononanoate from 8-amino-7-oxononanoate (SAM route)
Step 1 of 1: adenosylmethionine--8-amino-7-oxononanoate transaminase (EC 2.6.1.62). Genes: bioA (A33I_16570, U6SL13)
  (8S)-8-amino-7-oxononanoate + S-adenosyl-L-methionine = S-adenosyl-4-methylsulfanyl-2-oxobutanoate + (7R,8S)-7,8-diammoniononanoate [RHEA:16861]

Sub-pathway: biotin from 7,8-diaminononanoate
Step 1 of 2: dethiobiotin synthase (EC 6.3.3.3). Genes: bioD (A33I_16575, U6SNC7)
  (7R,8S)-7,8-diammoniononanoate + CO2 + ATP = (4R,5S)-dethiobiotin + ADP + phosphate + 3 H(+) [RHEA:15805]
Step 2 of 2: biotin synthase (EC 2.8.1.6). Genes: bioB (A33I_13370, U6SPY5)
  (4R,5S)-dethiobiotin + (sulfur carrier)-SH + 2 reduced [2Fe-2S]-[ferredoxin] + 2 S-adenosyl-L-methionine = (sulfur carrier)-H + biotin + 2 5'-deoxyadenosine + 2 L-methionine + 2 oxidized [2Fe-2S]-[ferredoxin] [RHEA:22060]

Not placed at a step:
Member: 8-amino-7-oxononanoate synthase (EC 2.3.1.47). Genes: A33I_07990 (U6SRN9)
  6-carboxyhexanoyl-[ACP] + L-alanine + H(+) = (8S)-8-amino-7-oxononanoate + holo-[ACP] + CO2 [RHEA:42288]
